Organism: Mus musculus
Source: Rat Genome Database Pathway Ontology annotations
Evidence codes: ISO sequence orthology

Genes annotated directly: ISO from SMPDB (4):
Slco1b2, Cyp2c29, Cyp2c66, Cyp2c65

Pathway: rosiglitazone pharmacokinetics pathway
The pathway of processing - absorption, distribution, metabolism or elimination - of rosiglitazone, an anti-diabetic drug. Genetic variations can result in changes in the availability of the drug. In several countries the drug was withdrawn from the market due to its side effects.
Identifier: PW:0002477
Parent terms: is a rosiglitazone drug pathway
